Organism: Corythaixoides concolor. Proteins placed by automatic annotation (unreviewed entries).

Member: NAD(P)H oxidase (H2O2-forming) (EC 1.6.3.1). Genes: Duox2 (CORCON_R08051, A0A7L0FPU8)
  NADH + O2 + H(+) = H2O2 + NAD(+) [RHEA:11264]
  NADPH + O2 + H(+) = H2O2 + NADP(+) [RHEA:11260]

Pathway: thyroid hormone biosynthesis (hormone biosynthesis) in Corythaixoides concolor.
